A KEGG organism pathway
Organism: Jatrophihabitans telluris (Prokaryotes > Bacteria > Actinomycetota > Jatrophihabitans)
Genes are placed on KEGG's reference pathway by orthology. The organism may not use every step.
Only part of this genome's gene assignments is listed here.

## Genes
ligA (M6D93_07970): DNA ligase (NAD+) [K01972; EC 6.5.1.2]
dnaE (M6D93_12790): DNA polymerase III subunit alpha [K02337; EC 2.7.7.7]
dnaN (M6D93_00790): DNA polymerase III subunit beta [K02338; EC 2.7.7.7]
xseA (M6D93_15830): exodeoxyribonuclease VII large subunit [K03601; EC 3.1.11.6]
pcrA (M6D93_16350): DNA helicase PcrA [K03657; EC 5.6.2.4]

Name of this pathway: Mismatch repair - Jatrophihabitans telluris
KEGG pathway jtl03430
Class: Genetic Information Processing > Replication and repair
